Fatty acid biosynthesis in unclassified Ruminococcus (metagenomic species pangenome msp_0434)
Subsystem of Gut microbiome atlas model msp_0434, a genome-scale metabolic model of unclassified Ruminococcus (metagenomic species pangenome msp_0434). It holds 21 reactions.
The model file names no subsystems; reactions are grouped by the subsystem or pathway that their identifiers have in BiGG, VMH, KEGG or MetaCyc, so a group may be only a fragment of its pathway.

- ATP + Acetyl-CoA + H2CO3 <=> ADP + Phosphate + H+ + Malonyl-CoA in the cytosol. Acetyl-CoA:carbon-dioxide ligase (ADP-forming) (EC 6.4.1.2), no gene assigned.
- ATP + CoA + H+ + Palmitate => PPi + AMP + Palmitoyl-CoA in the cytosol. Palmitate:CoA ligase (AMP-forming) (EC 6.2.1.3), no gene assigned.
- NADH + H+ + But-2-enoyl-[acyl-carrier protein] => NAD + Butyryl-ACP in the cytosol. Butyryl-[acyl-carrier protein]:malonyl-CoA (EC 1.3.1.9, 2.3.1.86), no gene assigned.
- NADH + H+ + (2E)-Tetradecenoyl-[acp] => NAD + Myristoyl-ACP in the cytosol. Tetradecanoyl-[acyl-carrier protein]:malonyl-CoA (EC 1.3.1.9, 2.3.1.86), no gene assigned.
- NADH + H+ + (2E)-Dodecenoyl-[acp] => NAD + Dodecanoyl-ACP in the cytosol. Dodecanoyl-[acyl-carrier protein]:malonyl-CoA (EC 1.3.1.9, 2.3.1.86), no gene assigned.
- H2O + Dodecanoyl-ACP => H+ + ddca + ACP in the cytosol. Dodecanoyl-[acyl-carrier-protein] hydrolase (EC 3.1.2.21, 3.1.2.14), no gene assigned.
- NADH + H+ + (2E)-Octenoyl-[acp] => NAD + Octanoyl-ACP in the cytosol. Octanoyl-[acyl-carrier protein]:malonyl-CoA (EC 1.3.1.9, 2.3.1.86), no gene assigned.
- H2O + Octanoyl-ACP => H+ + octanoate + ACP in the cytosol. fatty-acyl-ACP hydrolase (EC 3.1.2.14, 3.1.2.-), no gene assigned.
- NADH + H+ + (2E)-Hexenoyl-[acp] => NAD + Hexanoyl-ACP in the cytosol. Hexanoyl-[acyl-carrier protein]:malonyl-CoA (EC 1.3.1.9, 2.3.1.86), no gene assigned.
- NADH + H+ + (2E)-Decenoyl-[acp] => NAD + Decanoyl-ACP in the cytosol. Decanoyl-[acyl-carrier protein]:malonyl-CoA (EC 1.3.1.9, 2.3.1.86), no gene assigned.
- H2O + Decanoyl-ACP => H+ + Decanoate + ACP in the cytosol. fatty-acyl-ACP hydrolase (EC 3.1.2.14, 3.1.2.-), no gene assigned.
- NADH + H+ + (2E)-Hexadecenoyl-[acp] => NAD + hexadecanoyl-acp in the cytosol. Hexadecanoyl-[acyl-carrier protein]:malonyl-CoA (EC 1.3.1.9, 2.3.1.86), no gene assigned.
- NADPH + H+ + 3-oxohexadecanoyl-acp => NADP + R-3-hydroxypalmitoyl-acyl-carrierprotein- in the cytosol. (3R)-3-Hydroxypalmitoyl-[acyl-carrier-protein]:NADP+ oxidoreductase (EC 1.1.1.100, 2.3.1.85, 2.3.1.86), no gene assigned.
- NADPH + H+ + 3-Oxohexanoyl-[acp] => NADP + D-3-Hydroxyhexanoyl-[acp] in the cytosol. (3R)-3-Hydroxyhexanoyl-[acyl-carrier-protein]:NADP+ oxidoreductase (EC 1.1.1.100, 2.3.1.85, 2.3.1.86), no gene assigned.
- NADPH + H+ + 3-oxodecanoyl-acp => NADP + (R)-3-Hydroxydecanoyl-[acyl-carrier protein] in the cytosol. (3R)-3-Hydroxydecanoyl-[acyl-carrier-protein]:NADP+ oxidoreductase (EC 1.1.1.100, 2.3.1.85, 2.3.1.86), no gene assigned.
- NADP + (R)-3-Hydroxybutanoyl-[acyl-carrier protein] <=> NADPH + H+ + Acetoacetyl-ACP in the cytosol. (3R)-3-Hydroxybutanoyl-[acyl-carrier protein]:NADP+ oxidoreductase (EC 1.1.1.100, 2.3.1.85, 2.3.1.86), no gene assigned.
- NADPH + H+ + 3-oxododecanoyl-acp => NADP + D-3-Hydroxydodecanoyl-[acp] in the cytosol. (3R)-3-Hydroxydodecanoyl-[acyl-carrier-protein]:NADP+ oxidoreductase (EC 1.1.1.100, 2.3.1.85, 2.3.1.86), no gene assigned.
- NADPH + H+ + 3-oxooctanoyl-acp => NADP + (R)-3-Hydroxyoctanoyl-[acyl-carrier protein] in the cytosol. (3R)-3-Hydroxyoctanoyl-[acyl-carrier-protein]:NADP+ oxidoreductase (EC 1.1.1.100, 2.3.1.85, 2.3.1.86), no gene assigned.
- NADPH + H+ + 3-oxotetradecanoyl-acp => NADP + HMA in the cytosol. (3R)-3-Hydroxytetradecanoyl-[acyl-carrier-protein]:NADP+ (EC 1.1.1.100, 2.3.1.85, 2.3.1.86), no gene assigned.
- NADPH + H+ + 3-Oxostearoyl-[acp] => NADP + 3-Hydroxystearoyl-[acp] in the cytosol. 3oxoacyl-acp reductase (c18:0) (EC 1.1.1.100), no gene assigned.
- NADH + H+ + (2E)-Octadecenoyl-[acp] => NAD + Stearoyl-[acyl-carrier protein] in the cytosol. rxn07579 (EC 1.3.1.-), no gene assigned.